Organism: Corchorus capsularis
Source: CcapsularisCyc enzyme list, placed on PMN pathways by enzyme name (computationally predicted pathway/genome database)

Steps:
1. 2 acetyl-CoA <=> acetoacetyl-CoA + coenzyme A (EC 2.3.1.16, 2.3.1.9)
   enzyme: acetyl-CoA acetyltransferase, encoded by CCACVL1_15247, CCACVL1_03179
2. acetoacetyl-CoA + H2O + acetyl-CoA => H+ + coenzyme A + (S)-3-hydroxy-3-methylglutaryl-CoA (EC 2.3.3.10)
   enzyme: hydroxymethyl glutaryl-CoA synthase, encoded by CCACVL1_09894, CCACVL1_07727
3. 2 H+ + 2 NADPH + (S)-3-hydroxy-3-methylglutaryl-CoA <=> 2 NADP+ + coenzyme A + (R)-mevalonate (EC 1.1.1.34)
   enzyme: hydroxymethylglutaryl-CoA reductase, encoded by CCACVL1_02990, CCACVL1_17951
4. (R)-mevalonate + ATP <=> H+ + (R)-5-phosphomevalonate + ADP (EC 2.7.1.36)
   no enzyme is linked to this step in the database
5. (R)-5-phosphomevalonate + ATP <=> (R)-mevalonate diphosphate + ADP (EC 2.7.4.2)
   enzyme: phosphomevalonate kinase, encoded by CCACVL1_08762
6. (R)-mevalonate diphosphate + ATP => phosphate + CO2 + 3-methylbut-3-en-1-yl diphosphate + ADP (EC 4.1.1.33)
   enzyme: diphosphomevalonate decarboxylase, encoded by CCACVL1_06957
7. 3-methylbut-3-en-1-yl diphosphate <=> prenyl diphosphate (EC 5.3.3.2)
   enzyme: isopentenyl-diphosphate Delta-isomerase, encoded by CCACVL1_11438, CCACVL1_14717

Genes (10): CCACVL1_15247, CCACVL1_03179, CCACVL1_09894, CCACVL1_07727, CCACVL1_02990, CCACVL1_17951, CCACVL1_08762, CCACVL1_06957, CCACVL1_11438, CCACVL1_14717

This is the pathway mevalonate pathway I

Identifier: PWY-922
Synonyms: isoprenoid pathway; MVA pathway; isopentenyl diphosphate biosynthesis; dimethylallyl diphosphate biosynthesis
Pathway class: Mevalonate Pathways
Part of: superpathway of geranylgeranyldiphosphate biosynthesis I (via mevalonate)
Linked pathways: 3-methylbut-3-en-1-yl diphosphate -> geranyl diphosphate biosynthesis; acetyl-CoA -> pyruvate decarboxylation to acetyl CoA; prenyl diphosphate -> trans, trans-farnesyl diphosphate biosynthesis; (2E,6E)-farnesyl diphosphate -> superpathway of ergosterol biosynthesis I
Evidence in the reference record: computational

Summary (from the reference record of this pathway):
General Information: The biosynthesis of 3-methylbut-3-en-1-yl diphosphate (IPP) occurs via two distinct routes: the mevalonate pathway I (MVA pathway, this pathway) and the methylerythritol phosphate pathway I (MEP pathway). In the former, IPP is synthesized from the condensation of three acetyl-CoA molecules; General background: The biosynthesis of isopentenyl pyrophosphate (IPP) occurs via two distinct routes: the mevalonate pathway (MVA pathway, this pathway) and the methylerythritol phosphate pathway I (MEP pathway) [PMID 10584331]. In the former, IPP is synthesized from the condensation of three acetyl-CoA molecules; in contrast the MEP pathway occurs via the condensation of pyruvate and D-glyceraldehyde 3-phosphate. For many years, the MVA pathway was considered to be the sole source of IPP in all living organisms, however, several inconsistencies led to the discovery of the MEP pathway in bacteria and plants. In the latter the MVA pathway is located in the cytosol whilst the MEP pathway is found in plastids [PMID 12735695]. In eukaryotic cells, the mevalonate pathway leads to phytosterol biosynthesis (plants), superpathway of ergosterol biosynthesis I and dolichols via the formation of farnesyl diphosphate (FPP). IPP from this pathway is also used to synthesize cytosolic geranylgeranyl diphosphate (GGPP) which is used (along with FPP) for the prenylation of proteins. In plants, the mevalonate pathway is also a source of isoprene units for the biosynthesis of a variety of terpenoids (cytokinins, brassinosteroids, sesquiterpenes, polyprenoids). However, the MVA pathway appears not to function independently from the MEP pathway but rather interacts through metabolic cross-talk [PMID 12736259]. About the pathway: This pathway described as mevalonat pathway displays the enzymatic steps that lead to mevalonate and the further conversion towards dimethylallyl pyrophosphate (DMPP) one of the crucial intermediates that give rise to several terpenoid and plant hormone pathways. Most of the enzymes characterized in Arabidopsis thaliana from this pathway have been demonstrated to be fully functional, largely through functional complementation of bacterial and yeast mutant strains. The first enzyme of the pathway, i.e. acetoacetyl (AcAc)-CoA thiolase (AACT; EC 2.3.1.9) that catalyzes the condensation of two acetyl-CoA to form acetoacetyl-CoA has not yet been identified in Arabidopsis. The following enzyme hydroxymethylglutaryl-CoA synthase (HMGS) catalyzes the formation of the thermodynamically favourable aldol condensation of one molecule of AcAc-CoA with acetyl-CoA to form one molecule of S-HMG-CoA [PMID 8566777]. The proposal that the conversion from acetyl-CoA to hydroxymethylglutaryl-CoA comprising two enzymatic steps is carried out by a single enzyme [PMID 1685759] [PMID 8123686] was not confirmed as the yeast mutant deficient in acetoacetyl-CoA thiolase could not be functionally complemented. The isolation and characterization of hydroxymethylglutaryl-CoA synthase from Brassica juncea indicates that those conversions are conducted by two independent proteins [PMID 15233626]. The last enzymatic step to form mevalonate is accomplished by hydroxymethylglutaryl-CoA (HMG-CoA) reductase, which are encoded in Arabidopsis by two genes HMG1 and HMG2 from which HMG1 forms two isoforms, HMGR1S and HMGR1L [PMID 10333388]. The enzyme is located within the Endoplasmatic Reticulum (ER) but has also been found within new and so far unidentified vesicular structures in the cytoplasm and within the vacuole of differentiated cotyledon cells [PMID 15618432]. The remaining steps towards DMPP comprise two phosphorylation steps to convert mevalonate to mevalonate-5-diphosphate [PMID 7958957] [PMID 10794536]. Following the ATP-dependent decarboxylation of mevalonate-5-diphosphate to generate isopentenyl-pyrophosphate (IPP) [PMID 10344201] the final enzyme of the pathway, isopentenyl-diphosphate delta-isomerase encoded by two genes (IPP1, IPP2) forms dimethylallyl pyrophosphate (DMPP) [PMID 9484444].
